Lipopolysaccharide biosynthesis - Halomonas chromatireducens
KEGG pathway hco00540
Organism: Halomonas chromatireducens (Prokaryotes > Bacteria > other Gammaproteobacteria > Halomonas)
Projected from a reference pathway through KEGG orthologs, so not all of it need apply to this organism.
Class: Metabolism > Glycan biosynthesis and metabolism

KDO2-lipid A biosynthesis, Raetz pathway, LpxL-LpxM type (module M00060, partly present)
1. UDP-N-acetyl-alpha-D-glucosamine => UDP-3-O-(3-hydroxytetradecanoyl)-N-acetylglucosamine. (3R)-3-Hydroxytetradecanoyl-[acyl-carrier protein] + UDP-N-acetyl-alpha-D-glucosamine <=> Acyl-carrier protein + UDP-3-O-(3-hydroxytetradecanoyl)-N-acetylglucosamine (R04567, EC 2.3.1.129). Catalysed by UDP-N-acetylglucosamine acyltransferase: lpxA (LOKO_02969).
2. UDP-3-O-(3-hydroxytetradecanoyl)-N-acetylglucosamine => UDP-3-O-(3-hydroxytetradecanoyl)-D-glucosamine. UDP-3-O-(3-hydroxytetradecanoyl)-N-acetylglucosamine + H2O <=> UDP-3-O-(3-hydroxytetradecanoyl)-D-glucosamine + Acetate (R04587, EC 3.5.1.108). Catalysed by UDP-3-O-[3-hydroxymyristoyl] N-acetylglucosamine deacetylase: lpxC (LOKO_00517).
3. UDP-3-O-(3-hydroxytetradecanoyl)-D-glucosamine => UDP-2,3-bis(3-hydroxytetradecanoyl)glucosamine. UDP-3-O-(3-hydroxytetradecanoyl)-D-glucosamine + (3R)-3-Hydroxytetradecanoyl-[acyl-carrier protein] <=> UDP-2,3-bis(3-hydroxytetradecanoyl)glucosamine + Acyl-carrier protein (R04550, EC 2.3.1.191). Catalysed by UDP-3-O-[3-hydroxymyristoyl] glucosamine N-acyltransferase: lpxD (LOKO_02971).
4. UDP-2,3-bis(3-hydroxytetradecanoyl)glucosamine => Lipid X. UDP-2,3-bis(3-hydroxytetradecanoyl)glucosamine + H2O <=> UMP + Lipid X (R04549, EC 3.6.1.54). Catalysed by UDP-2,3-diacylglucosamine hydrolase: lpxH (LOKO_01405).
5. UDP-2,3-bis(3-hydroxytetradecanoyl)glucosamine + Lipid X => Lipid A disaccharide. UDP-2,3-bis(3-hydroxytetradecanoyl)glucosamine + Lipid X <=> UDP + Lipid A disaccharide (R04606, EC 2.4.1.182). Catalysed by lipid-A-disaccharide synthase: lpxB (LOKO_02968).
6. Lipid A disaccharide => 2,3,2'3'-Tetrakis(3-hydroxytetradecanoyl)-D-glucosaminyl-1,6-beta-D-glucosamine 1,4'-bisphosphate. ATP + Lipid A disaccharide <=> ADP + 2,3,2'3'-Tetrakis(3-hydroxytetradecanoyl)-D-glucosaminyl-1,6-beta-D-glucosamine 1,4'-bisphosphate (R04657, EC 2.7.1.130). Catalysed by tetraacyldisaccharide 4'-kinase: lpxK_1 (LOKO_01183), lpxK_2 (LOKO_01299).
7. 2,3,2'3'-Tetrakis(3-hydroxytetradecanoyl)-D-glucosaminyl-1,6-beta-D-glucosamine 1,4'-bisphosphate => 3-Deoxy-D-manno-octulosonyl-lipid IV(A). 2,3,2'3'-Tetrakis(3-hydroxytetradecanoyl)-D-glucosaminyl-1,6-beta-D-glucosamine 1,4'-bisphosphate + CMP-3-deoxy-D-manno-octulosonate <=> 3-Deoxy-D-manno-octulosonyl-lipid IV(A) + CMP (R04658, EC 2.4.99.12). Catalysed by 3-deoxy-D-manno-octulosonic-acid transferase: waaA (LOKO_01070).
8. 3-Deoxy-D-manno-octulosonyl-lipid IV(A) => KDO2-lipid IVA. 3-Deoxy-D-manno-octulosonyl-lipid IV(A) + CMP-3-deoxy-D-manno-octulosonate <=> KDO2-lipid IVA + CMP (R05074, EC 2.4.99.13). Catalysed by 3-deoxy-D-manno-octulosonic-acid transferase: waaA.
9. KDO2-lipid IVA => Lauroyl-KDO2-lipid IV(A). Dodecanoyl-[acyl-carrier protein] + KDO2-lipid IVA <=> Lauroyl-KDO2-lipid IV(A) + Acyl-carrier protein (R05146, EC 2.3.1.241). Catalysed by Kdo2-lipid IVA lauroyltransferase/acyltransferase: htrB_1 (LOKO_00713), htrB_2 (LOKO_02538).
10. Lauroyl-KDO2-lipid IV(A) => KDO2-lipid A. Reaction R05075. No gene is listed for this step.

Further reactions
3-Deoxy-D-manno-octulosonyl-lipid IV(A) => 4-O-Phospho-alpha-Kdo-(2->6)-lipid IVA. 3-Deoxy-D-manno-octulosonyl-lipid IV(A) + ATP <=> 4-O-Phospho-alpha-Kdo-(2->6)-lipid IVA + ADP (R09767, EC 2.7.1.166). Catalysed by 3-deoxy-D-manno-octulosonic acid kinase: kdkA_1 (LOKO_01073).
KDO2-lipid A => KDO2-lipid A 1-diphosphate. di-trans,poly-cis-Undecaprenyl diphosphate + KDO2-lipid A <=> di-trans,poly-cis-Undecaprenyl phosphate + KDO2-lipid A 1-diphosphate (R11186, EC 2.7.4.29). Catalysed by Kdo2-lipid A phosphotransferase: yeiU (LOKO_03370).
Octadecanoyl-[acyl-carrier protein] + H. pylori KDO2-lipid IVA <=> Stearoyl-KDO2-lipid IVA + Acyl-carrier protein (R12193, EC 2.3.1.-). Catalysed by Kdo2-lipid IVA lauroyltransferase/acyltransferase: htrB_1, htrB_2.
3-Deoxy-D-manno-octulosonyl-lipid IV(A) + CMP-3-deoxy-D-manno-octulosonate <=> Di[3-deoxy-D-manno-octulosonyl]-lipid IV(A) + CMP (R06285, EC 2.4.99.13). Catalysed by 3-deoxy-D-manno-octulosonic-acid transferase: waaA.

Other genes on the map
rfaF_2 (LOKO_01078): ADP-heptose--LPS heptosyltransferase 2 [K02843; EC 2.4.99.24]
rfaL_1 (LOKO_01025): O-antigen ligase [K02847; EC 2.4.99.26]
rfaL_2 (LOKO_01332): O-antigen ligase [K02847; EC 2.4.99.26]
